Protein lipoylation via endogenous pathway in Botryotinia convoluta

Class: Protein modification. Proteins placed by automatic annotation (unreviewed entries).

Sub-pathway: protein N(6)-(lipoyl)lysine from octanoyl-[acyl-carrier-protein]
Step 2 of 2: lipoyl synthase (EC 2.8.1.8). Genes: BCON_0088g00250 (A0A4Z1I4T4)
  [[Fe-S] cluster scaffold protein carrying a second [4Fe-4S](2+) cluster] + N(6)-octanoyl-L-lysyl-[protein] + 2 oxidized [2Fe-2S]-[ferredoxin] + 2 S-adenosyl-L-methionine + 4 H(+) = [[Fe-S] cluster scaffold protein] + N(6)-[(R)-dihydrolipoyl]-L-lysyl-[protein] + 4 Fe(3+) + 2 hydrogen sulfide + 2 5'-deoxyadenosine + 2 L-methionine + 2 reduced [2Fe-2S]-[ferredoxin] [RHEA:16585]

Not placed at a step:
Other members. Genes: BCON_0143g00320 (A0A4Z1HT94)
